DDX23: predicted functional interactions
Reactome functional interaction network. Organism: Homo sapiens.

- DDX23 has a predicted functional interaction (classifier score) with AAR2 (0.89), CDK12 (0.93), CDK13 (0.89), CLASRP (0.91), DBR1 (0.88), DDX21 (0.95), DHX40 (0.96), DHX8 (0.99), LARP7 (0.91), LUC7L3 (0.98), PAXBP1 (0.88), PRPF40B (0.92), RBM28 (0.94), RBM6 (0.95), RSRC1 (0.88), SART3 (0.88), SCAF11 (0.94), SF1 (0.96), SFPQ (0.88), SFSWAP (0.88), SLU7 (0.94), SREK1 (0.91), SRPK1 (0.88), SRPK2 (0.91), TAF15 (0.88), TFIP11 (0.91), WDR83 (0.91), XRN2 (0.91), ZC3H13 (0.89).